MapMan bin: Protein modification > S-glutathionylation > glutaredoxin
Species: Utricularia gibba
Database: MapMan bin assignment (PLAZA 5.0)
Identifier: 18.8.1
Parent bin: Protein modification > S-glutathionylation

Genes assigned to this bin (21):
unitig_0.g470, unitig_0.g532, unitig_0.g648, unitig_0.g951, unitig_22.g6314, unitig_22.g6336, unitig_22.g6393, unitig_26.g9355, unitig_26.g9765, unitig_32.g10783, unitig_32.g11753, unitig_61.g26313, unitig_61.g26314, unitig_744.g24144, unitig_744.g24356, unitig_747.g21119, unitig_748.g8378, unitig_748.g8581, unitig_749.g13660, unitig_8.g3127, unitig_8.g3716
